Bacterial cellulose biosynthesis in Rhizobium mesoamericanum STM3625

Class: Glycan metabolism. Proteins placed by automatic annotation (unreviewed entries).

Member: cellulose synthase (UDP-forming) (EC 2.4.1.12). Genes: celA (BN77_1380, K0PT04)
  [(1->4)-beta-D-glucosyl](n) + UDP-alpha-D-glucose = [(1->4)-beta-D-glucosyl](n+1) + UDP + H(+) [RHEA:19929]
Other members. Genes: celB (BN77_1379, K0PCF1)
